L-histidine biosynthesis in Shewanella loihica PV-4

Class: Amino-acid biosynthesis. Proteins placed by automatic annotation (unreviewed entries).

Sub-pathway: L-histidine from 5-phospho-alpha-D-ribose 1-diphosphate
Step 3 of 9: phosphoribosyl-AMP cyclohydrolase (EC 3.5.4.19); phosphoribosyl-ATP diphosphatase (EC 3.6.1.31). Genes: hisI (Shew_2204, A3QF22)
  1-(5-phospho-beta-D-ribosyl)-5'-AMP + H2O = 1-(5-phospho-beta-D-ribosyl)-5-[(5-phospho-beta-D-ribosylamino)methylideneamino]imidazole-4-carboxamide [RHEA:20049]
  1-(5-phospho-beta-D-ribosyl)-ATP + H2O = 1-(5-phospho-beta-D-ribosyl)-5'-AMP + diphosphate + H(+) [RHEA:22828]
Step 6 of 9: imidazoleglycerol-phosphate dehydratase (EC 4.2.1.19); histidinol-phosphatase (EC 3.1.3.15). Genes: hisB (Shew_2200, A3QF18)
  D-erythro-1-(imidazol-4-yl)glycerol 3-phosphate = 3-(imidazol-4-yl)-2-oxopropyl phosphate + H2O [RHEA:11040]
  L-histidinol phosphate + H2O = L-histidinol + phosphate [RHEA:14465]
Step 7 of 9: histidinol-phosphate transaminase (EC 2.6.1.9). Genes: hisC (Shew_2199, A3QF17)
  L-histidinol phosphate + 2-oxoglutarate = 3-(imidazol-4-yl)-2-oxopropyl phosphate + L-glutamate [RHEA:23744]
Step 9 of 9: histidinol dehydrogenase (EC 1.1.1.23). Genes: hisD (Shew_2198, A3QF16)
  L-histidinol + 2 NAD(+) + H2O = L-histidine + 2 NADH + 3 H(+) [RHEA:20641]
